Organism: Pseudonocardia asaccharolytica DSM 44247 = NBRC 16224. Proteins placed by automatic annotation (unreviewed entries).

Sub-pathway: dimethylallyl diphosphate from (2E)-4-hydroxy-3-methylbutenyl diphosphate
Step 1 of 1: 4-hydroxy-3-methylbut-2-enyl diphosphate reductase (EC 1.17.7.4). Genes: ispH (PA7_11840, A0A511CY13), ispH (PA7_23750, A0A511D6G8)
  isopentenyl diphosphate + 2 oxidized [2Fe-2S]-[ferredoxin] + H2O = (2E)-4-hydroxy-3-methylbut-2-enyl diphosphate + 2 reduced [2Fe-2S]-[ferredoxin] + 2 H(+) [RHEA:24488]
  dimethylallyl diphosphate + 2 oxidized [2Fe-2S]-[ferredoxin] + H2O = (2E)-4-hydroxy-3-methylbut-2-enyl diphosphate + 2 reduced [2Fe-2S]-[ferredoxin] + 2 H(+) [RHEA:24825]

Pathway: dimethylallyl diphosphate biosynthesis (isoprenoid biosynthesis) in Pseudonocardia asaccharolytica DSM 44247 = NBRC 16224.
